GDP-alpha-D-mannose biosynthesis in Piedraia hortae CBS 480.64

Class: Nucleotide-sugar biosynthesis. Proteins placed by automatic annotation (unreviewed entries).

Sub-pathway: alpha-D-mannose 1-phosphate from D-fructose 6-phosphate
Step 1 of 2: mannose-6-phosphate isomerase (EC 5.3.1.8). Genes: K470DRAFT_222604 (A0A6A7BRD1), K470DRAFT_256880 (A0A6A7C2K4)
  D-mannose 6-phosphate = D-fructose 6-phosphate [RHEA:12356]
Step 2 of 2: phosphomannomutase (EC 5.4.2.8). Genes: K470DRAFT_260500 (A0A6A7BSP9)
  alpha-D-mannose 1-phosphate = D-mannose 6-phosphate [RHEA:11140]

Sub-pathway: GDP-alpha-D-mannose from alpha-D-mannose 1-phosphate (GTP route)
Step 1 of 1: mannose-1-phosphate guanylyltransferase (EC 2.7.7.13). Genes: K470DRAFT_257682 (A0A6A7BZI5)
  alpha-D-mannose 1-phosphate + GTP + H(+) = GDP-alpha-D-mannose + diphosphate [RHEA:15229]
